MapMan bin: Protein biosynthesis > ribosome biogenesis > rRNA biosynthesis > ITS1 rRNA removal > pre-rRNA processing endonuclease (NOB1)
Species: Populus trichocarpa
Database: MapMan bin assignment (PLAZA 5.0)
Identifier: 17.1.1.8.3
Parent bin: Protein biosynthesis > ribosome biogenesis > rRNA biosynthesis > ITS1 rRNA removal

Genes assigned to this bin (1):
- LOC7465848 (RNA-binding NOB1-like protein)
